GMP biosynthesis in Oryza rufipogon

Class: Purine metabolism. Proteins placed by automatic annotation (unreviewed entries).

Sub-pathway: GMP from XMP (L-Gln route)
Step 1 of 1: GMP synthase (glutamine-hydrolyzing) (EC 6.3.5.2). Genes: ORUFI08G11930 (A0A0E0QHE2)
  XMP + L-glutamine + ATP + H2O = GMP + L-glutamate + AMP + diphosphate + 2 H(+) [RHEA:11680]
